Organism: Lupinus albus
Source: MapMan bin assignment (PLAZA 5.0)

Genes assigned to this bin (2):
- Lalb_Chr01g0002211
- Lalb_Chr19g0138911

MapMan bin: Phytohormone action > salicylic acid > transport > salicylic acid transporter (EDS5)
Identifier: 11.8.4.1
Parent bin: Phytohormone action > salicylic acid > transport
